5-phospho-alpha-D-ribose 1-diphosphate biosynthesis in Methylophilus medardicus

Class: Metabolic intermediate biosynthesis. Proteins placed by automatic annotation (unreviewed entries).

Sub-pathway: 5-phospho-alpha-D-ribose 1-diphosphate from D-ribose 5-phosphate (route I)
Step 1 of 1: ribose-phosphate diphosphokinase (EC 2.7.6.1). Genes: prs (FIU01_03120, A0A5B8CVF2)
  D-ribose 5-phosphate + ATP = 5-phospho-alpha-D-ribose 1-diphosphate + AMP + H(+) [RHEA:15609]
